Thymidylate biosynthesis in Aminithiophilus ramosus J.5.4.2-T.3.5.2

Genome GCF_018069705.1 (Synergistota); 4 of 7 orthologous groups present.

- NrdD, Anaerobic ribonucleoside-triphosphate reductase (COG1328; EC 1.1.98.6): KAR29_RS01725 (WP_274373937.1, 678 aa)
- Dut, dUTP pyrophosphatase (dUTPase) (COG0756; EC 3.6.1.23): KAR29_RS08100 (WP_311135580.1, 144 aa)
- ThyX, Thymidylate synthase, FAD-dependent (COG1351; EC 2.1.1.148): KAR29_RS07875 (WP_274372458.1, 227 aa)
- Tmk, Thymidylate kinase (COG0125; EC 2.7.4.9): KAR29_RS03015 (WP_311135626.1, 203 aa)
Not found in this genome: Dcd (COG0717), Dut2 (COG4508), ThyA (COG0207)
